Protein homeostasis > ubiquitin-proteasome system > 26S proteasome
Oryza brachyantha, MapMan bin assignment (PLAZA 5.0)

Identifier: 19.2.5
Parent bin: Protein homeostasis > ubiquitin-proteasome system
Child terms with annotated genes: Protein homeostasis > ubiquitin-proteasome system > 26S proteasome > 20S core particle (22); Protein homeostasis > ubiquitin-proteasome system > 26S proteasome > 19S regulatory particle (28); Protein homeostasis > ubiquitin-proteasome system > 26S proteasome > regulation (1)

Protein homeostasis > ubiquitin-proteasome system > 26S proteasome > 20S core particle (22):
OB09G24380, LOC102720504, LOC102722402, OB08G29540, LOC102706481, LOC102707838, LOC102709375, LOC102718808, LOC102703842, OB09G23010, LOC102722521, LOC102700132, LOC102707510, LOC102701489, LOC102720284, LOC102709255, LOC102715486, LOC102710407, OB05G31340, LOC102714578, LOC102699839, LOC102701238

Protein homeostasis > ubiquitin-proteasome system > 26S proteasome > 19S regulatory particle (28):
LOC102700445, LOC102702008, LOC102704461, LOC102704491, LOC102704606, LOC102705083, LOC102705344, LOC102705599, LOC102707552, LOC102707891, LOC102710597, LOC102714068, LOC102715559, LOC102715742, LOC102716008, LOC102718541, LOC102719120, LOC102719175, LOC102719696, LOC102720320, LOC102722486, OB01G27070, OB01G27080, OB02G41860, OB03G20350,
OB08G29630, OB09G24690, OB10G11460

Protein homeostasis > ubiquitin-proteasome system > 26S proteasome > regulation (1):
- LOC102718663 (probable proteasome inhibitor)
